Aliivibrio_finisterrensis_MAG_02_testmultiplegenomes (TheMEMOLab/SalmonMicrobialGenomeAtlas_SMGA): Purine catabolism
Organism: Aliivibrio finisterrensis
10 reactions and 13 genes.

1. Adenosine Deaminase (ADA), EC 3.5.4.4
   Adenosine + Water + proton -> Inosine + Ammonium  (cytosol)
   Genes: Aliivibrio_finisterrensis_MAG_02__testmultiplegenomes.RAST.CDS.5177

2. Purine-Nucleoside Phosphorylase (Inosine) (PUNP5), EC 2.4.2.1, 2.4.2.15
   Inosine + hydrogenphosphate <-> Hypoxanthine + alpha-D-Ribose 1-phosphate  (cytosol)
   Genes: Aliivibrio_finisterrensis_MAG_02__testmultiplegenomes.RAST.CDS.2472 or Aliivibrio_finisterrensis_MAG_02__testmultiplegenomes.RAST.CDS.3532

3. Purine-Nucleoside Phosphorylase (Deoxyinosine) (PUNP6), EC 2.4.2.1, 2.4.2.4
   Deoxyinosine + hydrogenphosphate <-> 2-Deoxy-D-ribose 1-phosphate + Hypoxanthine  (cytosol)
   Genes: Aliivibrio_finisterrensis_MAG_02__testmultiplegenomes.RAST.CDS.3532 or Aliivibrio_finisterrensis_MAG_02__testmultiplegenomes.RAST.CDS.2472

4. Purine-Nucleoside Phosphorylase (Deoxyadenosine) (PUNP2), EC 2.4.2.1
   2-deoxyadenosine + hydrogenphosphate <-> 2-Deoxy-D-ribose 1-phosphate + Adenine  (cytosol)
   Genes: Aliivibrio_finisterrensis_MAG_02__testmultiplegenomes.RAST.CDS.2472 or Aliivibrio_finisterrensis_MAG_02__testmultiplegenomes.RAST.CDS.3532

5. Purine-Nucleoside Phosphorylase (Deoxyguanosine) (PUNP4), EC 2.4.2.1, 2.4.2.4
   Deoxyguanosine + hydrogenphosphate <-> 2-Deoxy-D-ribose 1-phosphate + Guanine  (cytosol)
   Genes: Aliivibrio_finisterrensis_MAG_02__testmultiplegenomes.RAST.CDS.2472 or Aliivibrio_finisterrensis_MAG_02__testmultiplegenomes.RAST.CDS.3532

6. Purine-Nucleoside Phosphorylase (Guanosine) (PUNP3), EC 2.4.2.1, 2.4.2.15
   Guanosine + hydrogenphosphate <-> Guanine + alpha-D-Ribose 1-phosphate  (cytosol)
   Genes: Aliivibrio_finisterrensis_MAG_02__testmultiplegenomes.RAST.CDS.3532 or Aliivibrio_finisterrensis_MAG_02__testmultiplegenomes.RAST.CDS.2472

7. Ap5A hydrolase (AP5AH), EC 3.6.1.61
   P1,P5-Bis(5-adenosyl) pentaphosphate + Water -> ADP + ATP + 2 proton  (cytosol)
   Genes: Aliivibrio_finisterrensis_MAG_02__testmultiplegenomes.RAST.CDS.4890

8. 5-Nucleotidase (IMP) (NTD11), EC 3.1.3.5, 3.1.3.99
   Water + IMP -> Inosine + hydrogenphosphate  (cytosol)
   Genes: Aliivibrio_finisterrensis_MAG_02__testmultiplegenomes.RAST.CDS.2094 or (Aliivibrio_finisterrensis_MAG_02__testmultiplegenomes.RAST.CDS.1197 or Aliivibrio_finisterrensis_MAG_02__testmultiplegenomes.RAST.CDS.5056 or Aliivibrio_finisterrensis_MAG_02__testmultiplegenomes.RAST.CDS.2466 or Aliivibrio_finisterrensis_MAG_02__testmultiplegenomes.RAST.CDS.4009) or (Aliivibrio_finisterrensis_MAG_02__testmultiplegenomes.RAST.CDS.2039 or Aliivibrio_finisterrensis_MAG_02__testmultiplegenomes.RAST.CDS.2094 or Aliivibrio_finisterrensis_MAG_02__testmultiplegenomes.RAST.CDS.2722)

9. xanthine phosphoribosyltransferase (XPPT), EC 2.4.2.22, 2.4.2.8
   5-Phospho-alpha-D-ribose 1-diphosphate + Xanthine -> Diphosphate + Xanthosine 5-phosphate  (cytosol)
   Genes: Aliivibrio_finisterrensis_MAG_02__testmultiplegenomes.RAST.CDS.3987

10. Guanosine 5-Triphosphate Pyrophosphohydrolase (r0119)
   GTP + Water -> GMP + proton + Diphosphate  (cytosol)
   Genes: Aliivibrio_finisterrensis_MAG_02__testmultiplegenomes.RAST.CDS.2101

Genes: Aliivibrio_finisterrensis_MAG_02__testmultiplegenomes.RAST.CDS.5177, Aliivibrio_finisterrensis_MAG_02__testmultiplegenomes.RAST.CDS.4890, Aliivibrio_finisterrensis_MAG_02__testmultiplegenomes.RAST.CDS.2094, Aliivibrio_finisterrensis_MAG_02__testmultiplegenomes.RAST.CDS.1197, Aliivibrio_finisterrensis_MAG_02__testmultiplegenomes.RAST.CDS.5056, Aliivibrio_finisterrensis_MAG_02__testmultiplegenomes.RAST.CDS.2466, Aliivibrio_finisterrensis_MAG_02__testmultiplegenomes.RAST.CDS.4009, Aliivibrio_finisterrensis_MAG_02__testmultiplegenomes.RAST.CDS.2039, Aliivibrio_finisterrensis_MAG_02__testmultiplegenomes.RAST.CDS.2722, Aliivibrio_finisterrensis_MAG_02__testmultiplegenomes.RAST.CDS.2472, Aliivibrio_finisterrensis_MAG_02__testmultiplegenomes.RAST.CDS.3532, Aliivibrio_finisterrensis_MAG_02__testmultiplegenomes.RAST.CDS.3987, Aliivibrio_finisterrensis_MAG_02__testmultiplegenomes.RAST.CDS.2101